A KEGG organism pathway
Organism: Variovorax paradoxus B4 (Prokaryotes > Bacteria > Betaproteobacteria > Variovorax)
Projected from a reference pathway through KEGG orthologs, so not all of it need apply to this organism.

Genes
VAPA_1c10470: putative 5-formyltetrahydrofolate cyclo-ligase [K01934; EC 6.3.3.2]
VAPA_1c17520: dihydrofolate reductase [K00287; EC 1.5.1.3]
glyA (VAPA_1c31680): serine hydroxymethyltransferase GlyA [K00600; EC 2.1.2.1]
thyA (VAPA_1c17530): thymidylate synthase ThyA [K00560; EC 2.1.1.45]
VAPA_1c02030: putative methionine synthase [K00548; EC 2.1.1.13]
metH (VAPA_1c02070): methionine synthase MetH [K00548; EC 2.1.1.13]

This pathway is Folate transport and metabolism - Variovorax paradoxus B4.
KEGG pathway vpd04981
Class: Organismal Systems > Digestive system
